MapMan bin: Coenzyme metabolism > tetrapyrrol biosynthesis > protoporphyrin IX formation
Species: Marchantia polymorpha
Database: MapMan bin assignment (PLAZA 5.0)
Identifier: 7.12.4
Parent bin: Coenzyme metabolism > tetrapyrrol biosynthesis
Child terms with annotated genes: Coenzyme metabolism > tetrapyrrol biosynthesis > protoporphyrin IX formation > uroporphyrinogen III decarboxylase (2); Coenzyme metabolism > tetrapyrrol biosynthesis > protoporphyrin IX formation > coproporphyrinogen III oxidase activities (3); Coenzyme metabolism > tetrapyrrol biosynthesis > protoporphyrin IX formation > protoporphyrinogen IX oxidase (1)

Coenzyme metabolism > tetrapyrrol biosynthesis > protoporphyrin IX formation > uroporphyrinogen III decarboxylase (2):
Mapoly0015s0009, Mapoly0103s0078

Coenzyme metabolism > tetrapyrrol biosynthesis > protoporphyrin IX formation > coproporphyrinogen III oxidase activities (3):
- Mapoly0005s0190
- Mapoly0070s0075
- Mapoly0039s0053

Coenzyme metabolism > tetrapyrrol biosynthesis > protoporphyrin IX formation > protoporphyrinogen IX oxidase (1):
- Mapoly0001s0469
